One subsystem of KBase model GCF_000022885.2, a genome-scale metabolic model of Edwardsiella ictaluri 93-146: 51 reactions and 64 genes.
The model file names no subsystems; reactions are grouped by the subsystem or pathway that their identifiers have in BiGG, VMH, KEGG or MetaCyc, so a group may be only a fragment of its pathway.

1. Urea transport via facilitate diffusion
   Urea [extracellular space] <-> Urea [cytosol]
   Genes: NT01EI_RS08985

2. THRt2
   H+ [extracellular space] + L-Threonine [extracellular space] <-> H+ [cytosol] + L-Threonine [cytosol]
   Genes: NT01EI_RS04360

3. Cob(1)alamin transport via ABC system, EC 3.6.3.33
   H2O [cytosol] + ATP [cytosol] + Cbl [extracellular space] -> ADP [cytosol] + Phosphate [cytosol] + H+ [cytosol] + Cbl [cytosol]
   Genes: NT01EI_RS16830 and NT01EI_RS13535 and NT01EI_RS08305 and NT01EI_RS08300

4. Lysine/Cadaverine antiporter
   L-Lysine [extracellular space] + H+ [extracellular space] + Cadaverine [cytosol] <-> L-Lysine [cytosol] + H+ [cytosol] + Cadaverine [extracellular space]
   Genes: NT01EI_RS03835 and NT01EI_RS01285

5. D-glucosamine transport via PEP:Pyr PTS
   Phosphoenolpyruvate [cytosol] + GLUM [extracellular space] <-> Pyruvate [cytosol] + D-Glucosamine phosphate [cytosol]
   Genes: NT01EI_RS05520

6. D-fructose transport via PEP:Pyr PTS
   Phosphoenolpyruvate [cytosol] + D-Fructose [extracellular space] <-> Pyruvate [cytosol] + D-fructose-1-phosphate [cytosol]
   Genes: NT01EI_RS11240 and NT01EI_RS11230 and NT01EI_RS05520

7. mannitol transport via PEP:Pyr PTS
   Phosphoenolpyruvate [cytosol] + D-Mannitol [extracellular space] <-> Pyruvate [cytosol] + D-mannitol-1-phosphate [cytosol]
   Genes: NT01EI_RS05520

8. maltose transport via PEP:Pyr PTS
   Phosphoenolpyruvate [cytosol] + Maltose [extracellular space] <-> Pyruvate [cytosol] + maltose-6-phosphate [cytosol]
   Genes: NT01EI_RS00970 or NT01EI_RS05520

9. sucrose transport via PEP:Pyr PTS
   Phosphoenolpyruvate [cytosol] + Sucrose [extracellular space] <-> Pyruvate [cytosol] + 6-Phosphosucrose [cytosol]
   Genes: NT01EI_RS05520

10. Galactitol transport via PEP:Pyr PTS
   Phosphoenolpyruvate [cytosol] + Dulcose [extracellular space] <-> Pyruvate [cytosol] + Galactitol 1-phosphate [cytosol]
   Genes: NT01EI_RS05520

11. N-Acetyl-D-glucosamine transport via PEP:Pyr PTS
   Phosphoenolpyruvate [cytosol] + N-Acetyl-D-glucosamine [extracellular space] <-> Pyruvate [cytosol] + N-Acetyl-D-glucosamine 6-phosphate [cytosol]
   Genes: NT01EI_RS12690 and NT01EI_RS05520

12. arbutin transport via PEP:Pyr PTS
   Phosphoenolpyruvate [cytosol] + Ursin [extracellular space] <-> Pyruvate [cytosol] + Arbutin-6P [cytosol]
   Genes: NT01EI_RS05520

13. D-sorbitol transport via PEP:Pyr PTS
   Phosphoenolpyruvate [cytosol] + Sorbitol [extracellular space] <-> Pyruvate [cytosol] + Sorbitol 6-phosphate [cytosol]
   Genes: NT01EI_RS05520

14. D-mannose transport via PEP:Pyr PTS
   Phosphoenolpyruvate [cytosol] + D-Mannose [extracellular space] <-> Pyruvate [cytosol] + D-mannose-6-phosphate [cytosol]
   Genes: NT01EI_RS07600 or (NT01EI_RS07605 and NT01EI_RS07610 and NT01EI_RS05520)

15. D-glucose transport via PEP:Pyr PTS
   D-Glucose [extracellular space] + Phosphoenolpyruvate [cytosol] <-> Pyruvate [cytosol] + D-glucose-6-phosphate [cytosol]
   Genes: (NT01EI_RS10285 and NT01EI_RS05515) or (NT01EI_RS10285 and NT01EI_RS05515 and NT01EI_RS05520)

16. trehalose transport via PEP:Pyr PTS
   Phosphoenolpyruvate [cytosol] + TRHL [extracellular space] <-> Pyruvate [cytosol] + Trehalose 6-phosphate [cytosol]
   Genes: NT01EI_RS05520

17. Na+/glutamate symport
   L-Glutamate [extracellular space] + Na+ [extracellular space] <-> L-Glutamate [cytosol] + Na+ [cytosol]
   Genes: NT01EI_RS00115 or NT01EI_RS00940

18. 4-aminobutyrate/glutamate antiport
   L-Glutamate [extracellular space] + GABA [cytosol] <-> L-Glutamate [cytosol] + GABA [extracellular space]
   Genes: NT01EI_RS04000 and NT01EI_RS04035 and NT01EI_RS04005

19. L-arabinose transport via proton symport
   H+ [extracellular space] + L-Arabinose [extracellular space] <-> H+ [cytosol] + L-Arabinose [cytosol]
   Genes: NT01EI_RS14770

20. arginine/ornithine antiporter
   L-Arginine [extracellular space] + Ornithine [cytosol] <-> L-Arginine [cytosol] + Ornithine [extracellular space]
   Genes: NT01EI_RS08555

21. putrescine/ornithine antiporter
   Ornithine [cytosol] + Putrescine [extracellular space] <-> Ornithine [extracellular space] + Putrescine [cytosol]
   Genes: NT01EI_RS14925 and NT01EI_RS01350

22. nonpolar-amino-acid-transporting ATPase, EC 3.6.3.22
   H2O [cytosol] + ATP [cytosol] + L-Methionine [extracellular space] -> ADP [cytosol] + Phosphate [cytosol] + L-Methionine [cytosol] + H+ [cytosol]
   Genes: NT01EI_RS02835 and NT01EI_RS02830

23. spermidine transport via ABC system, EC 3.6.3.31
   H2O [cytosol] + ATP [cytosol] + Spermidine [extracellular space] -> ADP [cytosol] + Phosphate [cytosol] + H+ [cytosol] + Spermidine [cytosol]
   Genes: NT01EI_RS07985 and NT01EI_RS07975 and NT01EI_RS07990 and NT01EI_RS07995

24. Pantothenate sodium symporter
   PAN [extracellular space] + Na+ [extracellular space] <-> PAN [cytosol] + Na+ [cytosol]
   Genes: NT01EI_RS15340

25. D-xylose transport in via proton symport
   H+ [extracellular space] + Xylose [extracellular space] <-> H+ [cytosol] + Xylose [cytosol]
   Genes: NT01EI_RS14770

26. D-methionine transport via ABC system, EC 7.4.2.j
   H2O [cytosol] + ATP [cytosol] + D-Methionine [extracellular space] -> ADP [cytosol] + Phosphate [cytosol] + H+ [cytosol] + D-Methionine [cytosol]
   Genes: NT01EI_RS02835 and NT01EI_RS02830

27. L-asparate transport via proton symport (3 H)
   L-Aspartate [extracellular space] + 3 H+ [extracellular space] <-> L-Aspartate [cytosol] + 3 H+ [cytosol]
   Genes: NT01EI_RS01675

28. Aspartate transport via proton symport (2 H)
   L-Aspartate [extracellular space] + 2 H+ [extracellular space] <-> L-Aspartate [cytosol] + 2 H+ [cytosol]
   Genes: NT01EI_RS16475

29. putrescine transport via ABC system, EC 3.6.3.31
   H2O [cytosol] + ATP [cytosol] + Putrescine [extracellular space] -> ADP [cytosol] + Phosphate [cytosol] + H+ [cytosol] + Putrescine [cytosol]
   Genes: NT01EI_RS07985 and NT01EI_RS07975 and NT01EI_RS07990 and NT01EI_RS07995

30. D-glucuronate transport via proton symport, reversible, EC 2.A.1.14.-
   H+ [extracellular space] + Glucuronate [extracellular space] <-> H+ [cytosol] + Glucuronate [cytosol]
   Genes: NT01EI_RS07850

31. 3-phenylpropionate transport via proton symport, reversible
   H+ [extracellular space] + Phenylpropanoate [extracellular space] <-> H+ [cytosol] + Phenylpropanoate [cytosol]
   Genes: NT01EI_RS05110

32. ATP phosphohydrolase (disaccharide-importing), EC 3.6.3.18
   H2O [cytosol] + ATP [cytosol] + Amylotriose [extracellular space] -> ADP [cytosol] + Phosphate [cytosol] + H+ [cytosol] + Amylotriose [cytosol]
   Genes: NT01EI_RS00970 or (NT01EI_RS00965 and NT01EI_RS00960 and NT01EI_RS00950 and NT01EI_RS00955)

33. D-galacturonate transport via proton symport, reversible, EC 2.A.1.14.-
   H+ [extracellular space] + D-Galacturonate [extracellular space] <-> H+ [cytosol] + D-Galacturonate [cytosol]
   Genes: NT01EI_RS07850

34. D-galactose transport in via proton symport
   H+ [extracellular space] + Galactose [extracellular space] <-> H+ [cytosol] + Galactose [cytosol]
   Genes: NT01EI_RS14770

35. Fumarate transport via proton symport (2 H)
   2 H+ [extracellular space] + Fumarate [extracellular space] <-> 2 H+ [cytosol] + Fumarate [cytosol]
   Genes: NT01EI_RS16475

36. ATP phosphohydrolase (polar-amino-acid-importing), EC 3.6.3.21
   H2O [cytosol] + ATP [cytosol] + L-Aspartate [extracellular space] -> ADP [cytosol] + Phosphate [cytosol] + L-Aspartate [cytosol] + H+ [cytosol]
   Genes: NT01EI_RS12805 and NT01EI_RS12800 and NT01EI_RS12795 and NT01EI_RS12810

37. Maltose-ABC transport, EC 3.6.3.18, 3.6.3.19, 3.A.1.1.-
   H2O [cytosol] + ATP [cytosol] + Maltose [extracellular space] -> ADP [cytosol] + Phosphate [cytosol] + H+ [cytosol] + Maltose [cytosol]
   Genes: NT01EI_RS00970 or NT01EI_RS00965 or (NT01EI_RS00960 and NT01EI_RS00950 and NT01EI_RS00955)

38. acetoacetate transport via proton symport
   H+ [extracellular space] + Acetoacetate [extracellular space] <-> H+ [cytosol] + Acetoacetate [cytosol]
   Genes: NT01EI_RS09625

39. Butyrate transport via proton symport, reversible
   H+ [extracellular space] + Butyrate [extracellular space] <-> H+ [cytosol] + Butyrate [cytosol]
   Genes: NT01EI_RS09625

40. ATP phosphohydrolase (polar-amino-acid-importing), EC 3.6.3.21
   H2O [cytosol] + ATP [cytosol] + L-Glutamate [extracellular space] -> ADP [cytosol] + Phosphate [cytosol] + L-Glutamate [cytosol] + H+ [cytosol]
   Genes: NT01EI_RS12805 and NT01EI_RS12800 and NT01EI_RS12795 and NT01EI_RS12810

41. Malate transport via proton symport (2 H)
   2 H+ [extracellular space] + L-Malate [extracellular space] <-> 2 H+ [cytosol] + L-Malate [cytosol]
   Genes: NT01EI_RS16475

42. formate transport in via proton symport
   Formate [extracellular space] + H+ [extracellular space] <-> Formate [cytosol] + H+ [cytosol]
   Genes: NT01EI_RS10695

43. manganese transport in via proton symport, EC 2.A.55.-.-
   Mn2+ [extracellular space] + H+ [extracellular space] -> Mn2+ [cytosol] + H+ [cytosol]
   Genes: NT01EI_RS05630

44. ATP phosphohydrolase (polar-amino-acid-importing), EC 3.6.3.21, 3.A.1.3.-
   H2O [cytosol] + ATP [cytosol] + L-Arginine [extracellular space] -> ADP [cytosol] + Phosphate [cytosol] + L-Arginine [cytosol] + H+ [cytosol]
   Genes: NT01EI_RS10960 or NT01EI_RS10970 or NT01EI_RS10950 or NT01EI_RS10965

45. monosaccharide-transporting ATPase, EC 3.6.3.17
   H2O [cytosol] + ATP [cytosol] + D-Ribose [extracellular space] -> ADP [cytosol] + Phosphate [cytosol] + H+ [cytosol] + D-Ribose [cytosol]
   Genes: NT01EI_RS17100 and NT01EI_RS17085 and NT01EI_RS17095 and NT01EI_RS17090 and NT01EI_RS14975

46. maltohexaose transport via ABC system
   H2O [cytosol] + ATP [cytosol] + Maltohexaose [extracellular space] -> ADP [cytosol] + Phosphate [cytosol] + H+ [cytosol] + Maltohexaose [cytosol]
   Genes: NT01EI_RS00970 or NT01EI_RS00955 or NT01EI_RS00950 or NT01EI_RS00965 or NT01EI_RS00960

47. ATP phosphohydrolase (polar-amino-acid-importing), EC 3.6.3.21, 7.4.2.1
   H2O [cytosol] + ATP [cytosol] + L-Glutamine [extracellular space] -> ADP [cytosol] + Phosphate [cytosol] + L-Glutamine [cytosol] + H+ [cytosol]
   Genes: NT01EI_RS11250

48. thiamine transport via ABC system, EC 7.6.2.p
   H2O [cytosol] + ATP [cytosol] + Thiamin [extracellular space] -> ADP [cytosol] + Phosphate [cytosol] + H+ [cytosol] + Thiamin [cytosol]
   Genes: NT01EI_RS03145 and NT01EI_RS03135 and NT01EI_RS03140

49. Succintate transport via proton symport (3 H)
   Succinate [extracellular space] + 3 H+ [extracellular space] <-> Succinate [cytosol] + 3 H+ [cytosol]
   Genes: NT01EI_RS01675

50. succinate transport via proton symport (2 H)
   Succinate [extracellular space] + 2 H+ [extracellular space] <-> Succinate [cytosol] + 2 H+ [cytosol]
   Genes: NT01EI_RS16475

51. Citrate transport via succinate antiport
   Succinate [cytosol] + Citrate [extracellular space] <-> Succinate [extracellular space] + Citrate [cytosol]
   Genes: NT01EI_RS01005 and NT01EI_RS01145

Genes: NT01EI_RS08985, NT01EI_RS04360, NT01EI_RS16830, NT01EI_RS13535, NT01EI_RS08305, NT01EI_RS08300, NT01EI_RS03835, NT01EI_RS01285, NT01EI_RS05520, NT01EI_RS11240, NT01EI_RS11230, NT01EI_RS00115, NT01EI_RS00940, NT01EI_RS01675, NT01EI_RS14770, NT01EI_RS08555, NT01EI_RS00970, NT01EI_RS02835, NT01EI_RS02830, NT01EI_RS16475, NT01EI_RS04000, NT01EI_RS04035, NT01EI_RS04005, NT01EI_RS07985, NT01EI_RS07975, NT01EI_RS07990, NT01EI_RS07995, NT01EI_RS15340, NT01EI_RS12690, NT01EI_RS07850, NT01EI_RS05110, NT01EI_RS00965, NT01EI_RS00960, NT01EI_RS00950, NT01EI_RS00955, NT01EI_RS12805, NT01EI_RS12800, NT01EI_RS12795, NT01EI_RS12810, NT01EI_RS07600, NT01EI_RS07605, NT01EI_RS07610, NT01EI_RS09625, NT01EI_RS14925, NT01EI_RS01350, NT01EI_RS10695, NT01EI_RS05630, NT01EI_RS10285, NT01EI_RS05515, NT01EI_RS01005, NT01EI_RS01145, NT01EI_RS10960, NT01EI_RS10970, NT01EI_RS10950, NT01EI_RS10965, NT01EI_RS17100, NT01EI_RS17085, NT01EI_RS17095, NT01EI_RS17090, NT01EI_RS14975, NT01EI_RS11250, NT01EI_RS03145, NT01EI_RS03135, NT01EI_RS03140

Subsystem: Transport, Inner Membrane